VTI1A
Organism: Homo sapiens
Evidence: text mining, prediction, high-throughput screens or automatic expansion of pathway diagrams; not curated as such by hand
Identifier: Q96AJ9
Protein name: Vesicle transport through interaction with t-SNAREs homolog 1A

Text-mined or predicted regulation:
Transcription factors without a cited paper, each regulates transcription of VTI1A: CEBPA, CTCF, E2F4, EGR1, ESR1, ETS1, FOXA1, FOXP1, GATA2, GATA3, HNF4A, MITF, PRDM14, RUNX1, STAT1, TFAP2C, TP53 [PAZAR, DoRothEA confidence D]; ELF1 [ENCODE-proximal]; ZZZ3 [ReMap, DoRothEA confidence D]